A KEGG organism pathway
Organism: Caldicellulosiruptor owensensis (Prokaryotes > Bacteria > other Bacillota > Caldicellulosiruptor)
Projected from a reference pathway through KEGG orthologs, so not all of it need apply to this organism.

## Genes
Calow_R0003: 16S ribosomal RNA [K01977]
Calow_R0038: 16S ribosomal RNA [K01977]
Calow_R0054: 16S ribosomal RNA [K01977]
Calow_R0006: 23S ribosomal RNA [K01980]
Calow_R0035: 23S ribosomal RNA [K01980]
Calow_R0053: 23S ribosomal RNA [K01980]
Calow_R0007: 5S ribosomal RNA [K01985]
Calow_R0034: 5S ribosomal RNA [K01985]
Calow_R0052: 5S ribosomal RNA [K01985]
Calow_1561: ribosomal protein S2 [K02967]
Calow_1481: ribosomal protein S3 [K02982]
Calow_1460: ribosomal protein S4 [K02986]
Calow_1470: ribosomal protein S5 [K02988]
Calow_1783: ribosomal protein S6 [K02990]
Calow_0654: ribosomal protein S7 [K02992]
Calow_1473: ribosomal protein S8 [K02994]
Calow_1751: ribosomal protein S9 [K02996]
Calow_1488: ribosomal protein S10 [K02946]
Calow_1461: 30S ribosomal protein S11 [K02948]
Calow_0653: ribosomal protein S12 [K02950]
Calow_1462: 30S ribosomal protein S13 [K02952]
Calow_1474: ribosomal protein S14 [K02954]
Calow_0873: ribosomal protein S15 [K02956]
Calow_0752: ribosomal protein S16 [K02959]
Calow_1478: 30S ribosomal protein S17 [K02961]
Calow_1781: ribosomal protein S18 [K02963]
Calow_1483: ribosomal protein S19 [K02965]
Calow_1635: ribosomal protein S20 [K02968]
Calow_1059: ribosomal protein S21 [K02970]
Calow_1305: ribosomal protein L1 [K02863]
Calow_1484: ribosomal protein L2 [K02886]
Calow_1487: 50S ribosomal protein L3 [K02906]
Calow_1486: ribosomal protein L4/L1e [K02926]
Calow_1475: ribosomal protein L5 [K02931]
Calow_1472: ribosomal protein L6 [K02933]
Calow_0652: ribosomal protein L7Ae/L30e/S12e/Gadd45 [K07590]
Calow_0721: ribosomal protein L9 [K02939]
Calow_1304: ribosomal protein L10 [K02864]
Calow_1306: ribosomal protein L11 [K02867]
Calow_1303: ribosomal protein L7/L12 [K02935]
Calow_1752: ribosomal protein L13 [K02871]
Calow_1477: ribosomal protein L14 [K02874]
Calow_1469: ribosomal protein L15 [K02876]
Calow_1480: ribosomal protein L16 [K02878]
Calow_1458: ribosomal protein L17 [K02879]
Calow_1471: ribosomal protein L18 [K02881]
Calow_0756: ribosomal protein L19 [K02884]
Calow_0997: ribosomal protein L20 [K02887]
Calow_0933: ribosomal protein L21 [K02888]
Calow_1482: ribosomal protein L22 [K02890]
Calow_1485: Ribosomal protein L25/L23 [K02892]
Calow_1476: ribosomal protein L24 [K02895]
Calow_1038: ribosomal 5S rRNA E-loop binding protein Ctc/L25/TL5 [K02897]
Calow_0935: ribosomal protein L27 [K02899]
Calow_1888: ribosomal protein L28 [K02902]
Calow_1479: ribosomal protein L29 [K02904]
Calow_0886: ribosomal protein L31 [K02909]
Calow_1050: ribosomal protein L32 [K02911]
Calow_1309: ribosomal protein L33 [K02913]
Calow_2264: ribosomal protein L34 [K02914]
Calow_0996: ribosomal protein L35 [K02916]
Calow_1463: ribosomal protein L36 [K02919]

Name of this pathway: Ribosome - Caldicellulosiruptor owensensis
KEGG pathway cow03010
Class: Genetic Information Processing > Translation
